Vancomycin resistance - Pseudomonas wenzhouensis
KEGG pathway pwz01502
Organism: Pseudomonas wenzhouensis (Prokaryotes > Bacteria > other Gammaproteobacteria > Pseudomonas)
Derived from the reference map by orthology, which does not show that the pathway is active here.
Class: Human Diseases > Drug resistance: antimicrobial

Genes:
  J7655_04355: D-alanine--D-alanine ligase [K01921; EC 6.3.2.4]
  alr (J7655_01540): alanine racemase [K01775; EC 5.1.1.1]
  alr (J7655_03275): alanine racemase [K01775; EC 5.1.1.1]
  J7655_04325: UDP-N-acetylmuramoyl-tripeptide--D-alanyl-D-alanine ligase [K01929; EC 6.3.2.10]
  J7655_04330: phospho-N-acetylmuramoyl-pentapeptide-transferase [K01000; EC 2.7.8.13]
  murG (J7655_04345): undecaprenyldiphospho-muramoylpentapeptide beta-N-acetylglucosaminyltransferase [K02563; EC 2.4.1.227]
